Pathway: Nitrogen metabolism - Qipengyuania flava
KEGG pathway efv00910
Organism: Qipengyuania flava (Prokaryotes > Bacteria > Alphaproteobacteria > Qipengyuania)
Projected from a reference pathway through KEGG orthologs, so not all of it need apply to this organism.
Class: Metabolism > Energy metabolism

The biological process of the nitrogen cycle is a complex interplay among different microorganisms catalyzing different reactions, where nitrogen is found in various oxidation states ranging from +5 in nitrate to -3 in ammonia. The core nitrogen cycle involves four reduction pathways and two oxidation pathways. Nitrogen fixation is the process of reducing atmospheric molecular nitrogen to ammonia, a biologically useful reduced form incorporated into amino acids and other vital compounds. The ability of fixing atmospheric nitrogen by the nitrogenase enzyme complex is present in restricted prokaryotes (diazotrophs). The other reduction pathways are assimilatory nitrate reduction and dissimilatory nitrate reduction both for conversion to ammonia, and denitrification. Denitrification is a respiration in which nitrate or nitrite is reduced as a terminal electron acceptor under low oxygen or anoxic conditions, producing gaseous nitrogen compounds (N2, NO and N2O) to the atmosphere. The two oxidation pathways are nitrification and anaerobic ammonium oxidation (anammox). Nitrification is the oxidation of ammonia (NH3) with oxygen into nitrite followed by the oxidation of nitrite into nitrate. The first step is performed by ammonia-oxidizing microorganisms (e.g., Nitrosomonas and Nitrosococcus) and the second step by nitrite-oxidizing microorganisms (e.g., Nitrobacter). Anammox is a biochemical process of oxidizing ammonium (NH4+) into dinitrogen gas (N2) using nitrite as an electron acceptor. It occurs in the anammoxosome, a membrane bound compartment inside the cytoplasm, of anammox bacteria (e.g., Planctomycetes).

## Reactions
  Ammonia => L-Glutamine. ATP + L-Glutamate + Ammonia <=> ADP + Orthophosphate + L-Glutamine (R00253, EC 6.3.1.2). Catalysed by glutamine synthetase: glnA (CHH26_12360).
  L-Glutamate <=> Ammonia. L-Glutamate + NAD+ + H2O <=> 2-Oxoglutarate + Ammonia + NADH + H+ (R00243, EC 1.4.1.2). Catalysed by glutamate dehydrogenase: CHH26_00520.
  L-Glutamate <=> Ammonia. L-Glutamate + NADP+ + H2O <=> 2-Oxoglutarate + Ammonia + NADPH + H+ (R00248, EC 1.4.1.13, 1.4.1.4). Catalysed by glutamate dehydrogenase (NADP+): CHH26_06390; glutamate synthase (NADPH) large chain: CHH26_00325; glutamate synthase (NADPH) small chain: gltD (CHH26_00330).
  L-Glutamine => L-Glutamate. 2 L-Glutamate + NADP+ <=> L-Glutamine + 2-Oxoglutarate + NADPH + H+ (R00114, EC 1.4.1.13). Catalysed by glutamate synthase (NADPH) large chain: CHH26_00325; glutamate synthase (NADPH) small chain: gltD.
  CO2 => HCO3-. HCO3- + H+ <=> CO2 + H2O (R10092, EC 4.2.1.1). Catalysed by carbonic anhydrase: CHH26_08130, CHH26_09335.
  2-Nitropropane => Nitrite. Ethylnitronate + Oxygen + Reduced FMN <=> Acetaldehyde + Nitrite + FMN + H2O (R00025, EC 1.13.12.16). Catalysed by nitronate monooxygenase: CHH26_04940, CHH26_08950, CHH26_02750.
